AGORA2 Turicibacter sp HGF1: Phenylalanine metabolism
Organism: Turicibacter sp HGF1
7 reactions and 7 genes.

reaction | equation | compartment | EC | gene rule | PMID
DDPA: 3-deoxy-D-arabino-heptulosonate 7-phosphate synthetase | D-Erythrose 4-phosphate + H2O + Phosphoenolpyruvate → 2-Dehydro-3-deoxy-D-arabino-heptonate 7-phosphate + phosphate | cytosol | 4.1.2.15 | unknown gene and HMPREF9402_RS08650 and unknown gene | -
DHQS: 3-dehydroquinate synthase | 2-Dehydro-3-deoxy-D-arabino-heptonate 7-phosphate → 3-Dehydroquinate + phosphate | cytosol | 4.2.3.4 | HMPREF9402_RS11340 | -
DHQTi: 3-dehydroquinate dehydratase, irreversible | 3-Dehydroquinate → 3-Dehydroshikimate + H2O | cytosol | 4.2.1.10 | HMPREF9402_RS06500 | -
SHK3Dr: shikimate dehydrogenase | 3-Dehydroshikimate + H+ + NADPH ⇌ NADP+ + Shikimate | cytosol | 1.1.1.25 | HMPREF9402_RS10235 | -
SHKK: shikimate kinase | ATP + Shikimate → ADP + H+ + Shikimate 5-phosphate | cytosol | 2.7.1.71 | HMPREF9402_RS00810 | -
PSCVT: 3-phosphoshikimate 1-carboxyvinyltransferase | Phosphoenolpyruvate + Shikimate 5-phosphate ⇌ 5-O-(1-Carboxyvinyl)-3-phosphoshikimate + phosphate | cytosol | 2.5.1.19 | HMPREF9402_RS11345 | -
CHORS: chorismate synthase | 5-O-(1-Carboxyvinyl)-3-phosphoshikimate → chorismate + phosphate | cytosol | 4.2.3.5 | HMPREF9402_RS11335 | -